One subsystem of AGORA2 Pseudomonas aeruginosa MPAO1 P2, a genome-scale metabolic model of Pseudomonas aeruginosa MPAO1 P2, version 2.01: 18 reactions and 36 genes.
Reactions are grouped by the subsystem they have in other AGORA2 strains.

reaction | equation | compartment | EC | gene rule | PMID
3-deoxy-D-arabino-heptulosonate 7-phosphate synthetase | D-Erythrose 4-phosphate + H2O + Phosphoenolpyruvate => 2-Dehydro-3-deoxy-D-arabino-heptonate 7-phosphate + phosphate | cytoplasm | 4.1.2.15 | O1Q_RS35905 and (O1Q_RS42105 or O1Q_RS51150) and unknown gene | -
3-dehydroquinate synthase | 2-Dehydro-3-deoxy-D-arabino-heptonate 7-phosphate => 3-Dehydroquinate + phosphate | cytoplasm | 4.2.3.4 | O1Q_RS53415 or WP_003115654.1 | -
3-dehydroquinate dehydratase, irreversible | 3-Dehydroquinate => 3-Dehydroshikimate + H2O | cytoplasm | 4.2.1.10 | O1Q_RS49500 or O1Q_RS56185 | -
shikimate dehydrogenase | 3-Dehydroshikimate + H+ + NADPH <=> NADP+ + Shikimate | cytoplasm | 1.1.1.25 | O1Q_RS57545 or WP_003111201.1 | -
shikimate kinase | ATP + Shikimate => ADP + H+ + Shikimate 5-phosphate | cytoplasm | 2.7.1.71 | O1Q_RS53410 or WP_003095833.1 | -
3-phosphoshikimate 1-carboxyvinyltransferase | Phosphoenolpyruvate + Shikimate 5-phosphate <=> 5-O-(1-Carboxyvinyl)-3-phosphoshikimate + phosphate | cytoplasm | 2.5.1.19 | O1Q_RS44090 | -
chorismate synthase | 5-O-(1-Carboxyvinyl)-3-phosphoshikimate => chorismate + phosphate | cytoplasm | 4.2.3.5 | WP_003087653.1 or O1Q_RS55790 | -
chorismate mutase | chorismate => Prephenate | cytoplasm | 5.4.99.5 | WP_003114063.1 or O1Q_RS35560 | -
L-arogenate:2-oxoglutarate aminotransferase | L-Arogenate + Oxaloacetate <=> L-aspartate + Prephenate | cytoplasm | 2.6.1.57 | O1Q_RS51810 or O1Q_RS55230 or O1Q_RS44085 or O1Q_RS30970 | -
prephenate dehydratase | H+ + Prephenate => CO2 + H2O + keto-phenylpyruvate | cytoplasm | 4.2.1.51 | O1Q_RS44080 or WP_003092003.1 or O1Q_RS45495 | -
Phenylalanine Transaminase | 2-Oxoglutarate + L-phenylalanine <=> L-glutamate + keto-phenylpyruvate | cytoplasm | 2.6.1.1, 2.6.1.42, 2.6.1.5, 2.6.1.57, 2.6.1.58, 2.6.1.9 | O1Q_RS51810 or ((WP_003115433.1 or O1Q_RS34385) and O1Q_RS44085) or O1Q_RS55230 or O1Q_RS51810 | -
Phenylpyruvate:Oxygen Oxidoreductase (Hydroxylating, Decarboxylating) | O2 + keto-phenylpyruvate => 2-Hydroxyphenylacetate + CO2 | cytoplasm | 1.13.11.27 | O1Q_RS46650 or O1Q_RS31120 or WP_003106569.1 or O1Q_RS31120 or O1Q_RS46650 or WP_003106569.1 | -
3,4-dihydroxy-L-phenylalanine:oxygen oxidoreductase (deaminating) | 2 L-dopa <=> 2 3-(4-hydroxyphenyl)pyruvate + 2 Ammonium | cytoplasm | - | WP_023980764.1 | -
L-Phenylalanine,tetrahydrobiopterin:oxygen oxidoreductase | O2 + L-phenylalanine + 5,6,7,8-tetrahydrobiopterin => 6,7-dihydrobiopterin + H2O + L-tyrosine | cytoplasm | 1.14.16.1 | O1Q_RS31085 | -
L-Phenylalanine, Tetrahydrobiopterin:Oxygen Oxidoreductase (4-Hydroxylating) | O2 + L-phenylalanine + 5,6,7,8-tetrahydrobiopterin => 4a-hydroxytetrahydrobiopterin + L-tyrosine | cytoplasm | - | O1Q_RS31085 | -
L-Phenylalanine Carboxy-Lyase | H+ + L-phenylalanine => CO2 + 2-phenylethanamine | cytoplasm | 4.1.1.28, 4.1.1.53 | WP_003113850.1 or O1Q_RS33300 | -
L-Phenylalanine ammonia-lyase | L-phenylalanine <=> trans-Cinnamate + Ammonium | cytoplasm | - | WP_003114461.1 or O1Q_RS47580 or O1Q_RS47605 | -
Phenylacetaldehyde:NAD+ Oxidoreductase Phenylalanine Metabolism Styrene Degradation | H2O + NAD+ + phenylacetaldehyde => 2 H+ + NADH + phenylacetate | cytoplasm | 1.2.1.5 | O1Q_RS41170 | -

Genes: WP_003114063.1, O1Q_RS35560, WP_003087653.1, O1Q_RS55790, O1Q_RS35905, O1Q_RS42105, O1Q_RS51150, WP_023980764.1, O1Q_RS53415, WP_003115654.1, O1Q_RS49500, O1Q_RS56185, O1Q_RS51810, O1Q_RS55230, O1Q_RS44085, O1Q_RS30970, O1Q_RS31085, WP_003115433.1, O1Q_RS34385, WP_003113850.1, O1Q_RS33300, O1Q_RS44080, WP_003092003.1, O1Q_RS45495, O1Q_RS46650, O1Q_RS31120, WP_003106569.1, O1Q_RS44090, WP_003114461.1, O1Q_RS47580, O1Q_RS47605, O1Q_RS57545, WP_003111201.1, O1Q_RS53410, WP_003095833.1, O1Q_RS41170

Subsystem: Phenylalanine metabolism